Pathway: beta-Alanine metabolism - Marinobacterium aestuarii
KEGG pathway mars00410
Organism: Marinobacterium aestuarii (Prokaryotes > Bacteria > other Gammaproteobacteria > Marinobacterium)
Projected from a reference pathway through KEGG orthologs, so not all of it need apply to this organism.
Class: Metabolism > Metabolism of other amino acids

[Reactions]
Propenoyl-CoA <=> 3-Hydroxypropionyl-CoA. 3-Hydroxypropionyl-CoA <=> Propenoyl-CoA + H2O (R03045, EC 4.2.1.17). Catalysed by enoyl-CoA hydratase: A8C75_10085; 3-hydroxyacyl-CoA dehydrogenase / enoyl-CoA hydratase / 3-hydroxybutyryl-CoA epimerase / enoyl-CoA isomerase: A8C75_13725, A8C75_18705.
3-Oxopropanoate => Acetyl-CoA. 3-Oxopropanoate + CoA + NAD+ <=> Acetyl-CoA + CO2 + NADH + H+ (R00705, EC 1.2.1.18, 1.2.1.27). Catalysed by malonate-semialdehyde dehydrogenase (acetylating) / methylmalonate-semialdehyde dehydrogenase: A8C75_13675, A8C75_14845, A8C75_06925, A8C75_03700, A8C75_17055.
3-Oxopropanoate => Acetyl-CoA. 3-Oxopropanoate + CoA + NADP+ <=> Acetyl-CoA + CO2 + NADPH + H+ (R00706, EC 1.2.1.18). Catalysed by malonate-semialdehyde dehydrogenase (acetylating) / methylmalonate-semialdehyde dehydrogenase: A8C75_13675, A8C75_14845, A8C75_06925, A8C75_03700, A8C75_17055.
3-Oxopropanoate <=> beta-Alanine. L-Alanine + 3-Oxopropanoate <=> Pyruvate + beta-Alanine (R00907, EC 2.6.1.18). Catalysed by beta-alanine--pyruvate transaminase: A8C75_03695.
beta-Alanine => Pantothenate. ATP + (R)-Pantoate + beta-Alanine <=> AMP + Diphosphate + Pantothenate (R02473, EC 6.3.2.1). Catalysed by pantoate--beta-alanine ligase: A8C75_22190.
L-Aspartate => beta-Alanine. L-Aspartate <=> beta-Alanine + CO2 (R00489, EC 4.1.1.15). Catalysed by glutamate decarboxylase: A8C75_12010.
5,6-Dihydrouracil <=> 3-Ureidopropionate. 5,6-Dihydrouracil + H2O <=> 3-Ureidopropionate (R02269, EC 3.5.2.2). Catalysed by dihydropyrimidinase: A8C75_03665, A8C75_17740.
3-Ureidopropionate <=> beta-Alanine. 3-Ureidopropionate + H2O <=> beta-Alanine + CO2 + Ammonia (R00905, EC 3.5.1.6). Catalysed by beta-ureidopropionase / N-carbamoyl-L-amino-acid hydrolase: A8C75_03600, A8C75_14405.
3-Aminopropanal => beta-Alanine. 3-Aminopropanal + NAD+ + H2O <=> beta-Alanine + NADH + H+ (R00904, EC 1.2.1.3). Catalysed by aldehyde dehydrogenase (NAD+): A8C75_18000, A8C75_11505, A8C75_00670.
4-Aminobutyraldehyde => 4-Aminobutanoate. 4-Aminobutyraldehyde + NAD+ + H2O <=> 4-Aminobutanoate + NADH + H+ (R02549, EC 1.2.1.3). Catalysed by aldehyde dehydrogenase (NAD+): A8C75_18000, A8C75_11505, A8C75_00670.
